Organism: Helianthus annuus
Source: MapMan bin assignment (PLAZA 5.0)

Phospholipid transverse translocation (33):
HanXRQChr09g0254641, HanXRQChr04g0095361, HanXRQChr02g0031781, HanXRQChr03g0080301, HanXRQChr05g0141761, HanXRQChr12g0382441, HanXRQChr14g0445761, HanXRQChr05g0151661, HanXRQChr13g0408881, HanXRQChr17g0536311, HanXRQChr04g0094911, HanXRQChr03g0078711, HanXRQChr17g0547821, HanXRQChr15g0477781, HanXRQChr01g0000591, HanXRQChr09g0264471, HanXRQChr16g0528481, HanXRQChr04g0105251, HanXRQChr07g0199001, HanXRQChr01g0020601, HanXRQChr17g0547961, HanXRQChr04g0095021, HanXRQChr12g0379691, HanXRQChr06g0167121, HanXRQChr12g0365251,
HanXRQChr13g0404361, HanXRQChr11g0321971, HanXRQChr04g0095211, HanXRQChr12g0371201, HanXRQChr08g0209121, HanXRQChr08g0214591, HanXRQChr17g0535781, HanXRQChr04g0105561

TGD importer complex (5):
HanXRQChr03g0078051, HanXRQChr13g0409591, HanXRQChr12g0380031, HanXRQChr10g0315741, HanXRQChr02g0033051

Cofactor (1):
HanXRQChr01g0006321

Cofactor (2):
HanXRQChr03g0075421, HanXRQChr01g0003251

Long-chain acyl-CoA synthetase (3):
HanXRQChr11g0326021, HanXRQChr09g0260621, HanXRQChr04g0126391

MapMan bin: Lipid metabolism > lipid trafficking > endoplasmic reticulum-plastid lipid transfer
Identifier: 5.8.2
Parent bin: Lipid metabolism > lipid trafficking
Child terms with annotated genes: Lipid metabolism > lipid trafficking > endoplasmic reticulum-plastid lipid transfer > phospholipid transverse translocation (33); Lipid metabolism > lipid trafficking > endoplasmic reticulum-plastid lipid transfer > TGD lipid importer complex (5); Lipid metabolism > lipid trafficking > endoplasmic reticulum-plastid lipid transfer > lipid trafficking cofactor (TGD4) (1); Lipid metabolism > lipid trafficking > endoplasmic reticulum-plastid lipid transfer > lipid trafficking cofactor (TGD5) (2); Lipid metabolism > lipid trafficking > endoplasmic reticulum-plastid lipid transfer > long-chain acyl-CoA synthetase (LACS9) (3)
